Methane metabolism - Pseudomonas cavernae
KEGG pathway pcav00680
Organism: Pseudomonas cavernae (Prokaryotes > Bacteria > other Gammaproteobacteria > Pseudomonas)
Projected from a reference pathway through KEGG orthologs, so not all of it need apply to this organism.
Only part of this genome's gene assignments is listed here.
Class: Metabolism > Energy metabolism

Methane is metabolized principally by methanotrophs and methanogens in the global carbon cycle. Methanotrophs consume methane as the only source of carbon, while methanogens produce methane as a metabolic byproduct. Methylotrophs, which are microorganisms that can obtain energy for growth by oxidizing one-carbon compounds, such as methanol and methane, are situated between methanotrophs and methanogens. Methanogens can obtain energy for growth by converting a limited number of substrates to methane under anaerobic conditions. Three types of methanogenic pathways are known: CO2 to methane, methanol to methane, and acetate to methane. Methanogens use 2-mercaptoethanesulfonate (CoM; coenzyme M) as the terminal methyl carrier in methanogenesis and have four enzymes for CoM biosynthesis. Coenzyme B-Coenzyme M heterodisulfide reductase (Hdr), requiring for the final reaction steps of methanogenic pathway, is divided into two types: cytoplasmic HdrABC in most methanogens and membrane-bound HdrED in Methanosarcina species. In methanotrophs and methyltrophs methane is oxidized to form formaldehyde, which is at the diverging point for further oxidation to CO2 for energy source and assimilation for biosynthesis. There are three pathways that convert formaldehyde to C2 or C3 compounds: serine pathway, ribulose monophosphate pathway, and xylulose monophosphate pathway. The first two pathways are found in prokaryotes and the third is found in yeast. As a special case of methylotrophs, various amines can be used as carbon sources in trimethylamine metabolism.

## Serine biosynthesis, glycerate-3P => serine (module M00020, complete in this genome)
1. 3-Phospho-D-glycerate => 3-Phosphonooxypyruvate. 3-Phospho-D-glycerate + NAD+ <=> 3-Phosphonooxypyruvate + NADH + H+ (R01513, EC 1.1.1.95). Catalysed by D-3-phosphoglycerate dehydrogenase / 2-oxoglutarate reductase: D3880_01060.
2. 3-Phosphonooxypyruvate => O-Phospho-L-serine. O-Phospho-L-serine + 2-Oxoglutarate <=> 3-Phosphonooxypyruvate + L-Glutamate (R04173, EC 2.6.1.52). Catalysed by phosphoserine aminotransferase: serC (D3880_14875).
3. O-Phospho-L-serine => L-Serine. O-Phospho-L-serine + H2O <=> L-Serine + Orthophosphate (R00582, EC 3.1.3.3). Catalysed by phosphoserine phosphatase: serB (D3880_20065); phosphoserine / homoserine phosphotransferase: thrH (D3880_09945).

## Formaldehyde assimilation, serine pathway (module M00346, partly present)
1. Glycine => L-Serine. 5,10-Methylenetetrahydrofolate + Glycine + H2O <=> Tetrahydrofolate + L-Serine (R00945, EC 2.1.2.1). Catalysed by glycine hydroxymethyltransferase: D3880_13000, D3880_19175.
2. L-Serine => Hydroxypyruvate. Reaction R00588.
3. Hydroxypyruvate => D-Glycerate. D-Glycerate + NAD+ <=> Hydroxypyruvate + NADH + H+ (R01388, EC 1.1.1.29). Catalysed by glycerate dehydrogenase: D3880_04855.
4. D-Glycerate => 2-Phospho-D-glycerate. D-Glycerate + ATP <=> 2-Phospho-D-glycerate + ADP (R08572, EC 2.7.1.165). Catalysed by glycerate 2-kinase: D3880_09335.
5. 2-Phospho-D-glycerate <=> Phosphoenolpyruvate. 2-Phospho-D-glycerate <=> Phosphoenolpyruvate + H2O (R00658, EC 4.2.1.11). Catalysed by enolase 1/2/3: D3880_06735.
6. Phosphoenolpyruvate => Oxaloacetate. Orthophosphate + Oxaloacetate <=> H2O + Phosphoenolpyruvate + CO2 (R00345, EC 4.1.1.31). Catalysed by phosphoenolpyruvate carboxylase: D3880_06340.
7. Oxaloacetate => (S)-Malate. (S)-Malate + NAD+ <=> Oxaloacetate + NADH + H+ (R00342, EC 1.1.1.37). Catalysed by malate dehydrogenase: D3880_00865.
8. (S)-Malate => L-Malyl-CoA. Reaction R01256.
9. L-Malyl-CoA => Glyoxylate. Reaction R00473.
10. Glyoxylate => Glycine. Reaction R00588.

## Formaldehyde assimilation, xylulose monophosphate pathway (module M00344, partly present)
1. Formaldehyde => Glycerone. Reaction R01440.
2. Glycerone => Glycerone phosphate. Reaction R01011.
3. Glycerone phosphate <=> D-Fructose 1,6-bisphosphate. D-Fructose 1,6-bisphosphate <=> Glycerone phosphate + D-Glyceraldehyde 3-phosphate (R01068, EC 4.1.2.13). Catalysed by fructose-bisphosphate aldolase, class II: fba (D3880_01665).
4. D-Fructose 1,6-bisphosphate => D-Fructose 6-phosphate. D-Fructose 1,6-bisphosphate + H2O <=> D-Fructose 6-phosphate + Orthophosphate (R00762, EC 3.1.3.11). Catalysed by fructose-1,6-bisphosphatase I: D3880_20720.

## Further reactions
Acetate <=> Acetyl phosphate. ATP + Acetate <=> ADP + Acetyl phosphate (R00315, EC 2.7.2.1). Catalysed by acetate kinase: D3880_05030.
Acetyl phosphate <=> Acetyl-CoA. Acetyl-CoA + Orthophosphate <=> CoA + Acetyl phosphate (R00230, EC 2.3.1.8). Catalysed by phosphate acetyltransferase: D3880_05025.
Acetate <=> Acetyl-CoA. ATP + Acetate + CoA <=> AMP + Diphosphate + Acetyl-CoA (R00235, EC 6.2.1.1). Catalysed by acetyl-CoA synthetase: acs (D3880_04345), acs (D3880_07770), D3880_11355.
(2R)-3-Sulfolactate => 3-Sulfopyruvate. (2R)-3-Sulfolactate + NAD+ <=> 3-Sulfopyruvate + NADH + H+ (R07136, EC 1.1.1.37). Catalysed by malate dehydrogenase: D3880_00865.
L-Serine => 5,10-Methylenetetrahydromethanopterin. L-Serine + 5,6,7,8-Tetrahydromethanopterin <=> 5,10-Methylenetetrahydromethanopterin + Glycine + H2O (R09099, EC 2.1.2.1). Catalysed by glycine hydroxymethyltransferase: D3880_13000, D3880_19175.
2-Phospho-D-glycerate <=> 3-Phospho-D-glycerate (R01518, EC 5.4.2.12). Catalysed by 2,3-bisphosphoglycerate-independent phosphoglycerate mutase: D3880_20795.
Formate => CO2. Formate + NAD+ <=> H+ + CO2 + NADH (R00519, EC 1.17.1.9). Catalysed by formate dehydrogenase major subunit: fdnG (D3880_19785); formate dehydrogenase iron-sulfur subunit: fdxH (D3880_19780).
Pyruvate => Phosphoenolpyruvate. ATP + Pyruvate + H2O <=> AMP + Phosphoenolpyruvate + Orthophosphate (R00199, EC 2.7.9.2). Catalysed by pyruvate, water dikinase: D3880_10045.
Methylamine => Formaldehyde. Methylamine + H2O + 2 Amicyanin <=> Formaldehyde + Ammonia + 2 Reduced amicyanin + 2 H+ (R00606, EC 1.4.9.1). Catalysed by quinohemoprotein amine dehydrogenase: peaA (D3880_11325).
Formaldehyde => Formate. Formaldehyde + NAD+ + H2O <=> Formate + NADH + H+ (R00604, EC 1.2.1.46). Catalysed by glutathione-independent formaldehyde dehydrogenase: fdhA (D3880_12970).
S-(Hydroxymethyl)glutathione => S-Formylglutathione. S-(Hydroxymethyl)glutathione + NAD+ <=> S-Formylglutathione + NADH + H+ (R06983, EC 1.1.1.284). Catalysed by S-(hydroxymethyl)glutathione dehydrogenase / alcohol dehydrogenase: D3880_06755, D3880_08290, D3880_10345, D3880_17660.
S-Formylglutathione => Formate. S-Formylglutathione + H2O <=> Formate + Glutathione (R00527, EC 3.1.2.12). Catalysed by S-formylglutathione hydrolase: fghA (D3880_06760).

## Modules complete in this genome
Serine biosynthesis, glycerate-3P => serine (M00020)
